# One carbon pool by folate - Spirosoma montaniterrae
KEGG pathway smon00670
Organism: Spirosoma montaniterrae (Prokaryotes > Bacteria > Bacteroidota > Spirosoma)
The steps and any description are KEGG's general ones. This genome's genes are matched to them by orthology.
Class: Metabolism > Metabolism of cofactors and vitamins

Methionine degradation (module M00035, complete in this genome)
(1) L-Methionine => S-Adenosyl-L-methionine. Orthophosphate + Diphosphate + S-Adenosyl-L-methionine <=> ATP + L-Methionine + H2O (R00177, EC 2.5.1.6). Catalysed by S-adenosylmethionine synthetase: AWR27_00380.
(2) S-Adenosyl-L-methionine => S-Adenosyl-L-homocysteine. S-Adenosyl-L-methionine + DNA cytosine <=> S-Adenosyl-L-homocysteine + 5-Methylcytosine in DNA (R04858, EC 2.1.1.37). Catalysed by DNA (cytosine-5)-methyltransferase 1: AWR27_10460.
(3) S-Adenosyl-L-homocysteine => L-Homocysteine. S-Adenosyl-L-homocysteine + H2O <=> Adenosine + L-Homocysteine (R00192, EC 3.13.2.1). Catalysed by adenosylhomocysteinase: AWR27_16575.
(4) L-Serine + L-Homocysteine => L-Cystathionine. L-Serine + L-Homocysteine <=> L-Cystathionine + H2O (R01290, EC 4.2.1.22). Catalysed by cystathionine beta-synthase: AWR27_22310.

C1-unit interconversion, prokaryotes (module M00140, partly present)
(1) Tetrahydrofolate <=> 5,10-Methylenetetrahydrofolate. 5,10-Methylenetetrahydrofolate + Glycine + H2O <=> Tetrahydrofolate + L-Serine (R00945, EC 2.1.2.1). Catalysed by glycine hydroxymethyltransferase: glyA (AWR27_18595).
(2) 5,10-Methylenetetrahydrofolate <=> 5,10-Methenyltetrahydrofolate. 5,10-Methylenetetrahydrofolate + NADP+ <=> 5,10-Methenyltetrahydrofolate + NADPH (R01220, EC 1.5.1.5). Catalysed by methylenetetrahydrofolate dehydrogenase (NADP+) / methenyltetrahydrofolate cyclohydrolase: AWR27_06475.
(3) 5,10-Methenyltetrahydrofolate <=> 10-Formyltetrahydrofolate. 5,10-Methenyltetrahydrofolate + H2O <=> 10-Formyltetrahydrofolate + H+ (R01655, EC 3.5.4.9). Catalysed by methylenetetrahydrofolate dehydrogenase (NADP+) / methenyltetrahydrofolate cyclohydrolase: AWR27_06475.
(4) 10-Formyltetrahydrofolate <=> Tetrahydrofolate. Reaction R00943. No gene is listed for this step.

Further reactions
- L-Cystathionine => L-Cysteine. L-Cystathionine + H2O <=> L-Cysteine + Ammonia + 2-Oxobutanoate (R01001, EC 4.4.1.1). Catalysed by cystathionine gamma-lyase: AWR27_21875.
- Betaine aldehyde => Betaine. Betaine aldehyde + NAD+ + H2O <=> Betaine + NADH + 2 H+ (R02565, EC 1.2.1.8). Catalysed by betaine-aldehyde dehydrogenase: AWR27_11420.
- Betaine aldehyde => Betaine. Betaine aldehyde + NADP+ + H2O <=> Betaine + NADPH + 2 H+ (R02566, EC 1.2.1.8). Catalysed by betaine-aldehyde dehydrogenase: AWR27_11420.
- Tetrahydrofolate <=> 5,10-Methylenetetrahydrofolate. [Protein]-S8-aminomethyldihydrolipoyllysine + Tetrahydrofolate <=> Dihydrolipoylprotein + 5,10-Methylenetetrahydrofolate + Ammonia (R04125, EC 2.1.2.10). Catalysed by glycine cleavage system T protein (aminomethyltransferase): AWR27_23495.
- 5,10-Methylenetetrahydrofolate <=> Dihydrofolate. dUMP + 5,10-Methylenetetrahydrofolate <=> Dihydrofolate + dTMP (R02101, EC 2.1.1.45). Catalysed by thymidylate synthase: AWR27_05160.
- Dihydrofolate <=> Tetrahydrofolate. Tetrahydrofolate + NAD+ <=> Dihydrofolate + NADH + H+ (R00936, EC 1.5.1.3). Catalysed by dihydrofolate reductase: AWR27_13855.
- Dihydrofolate <=> Tetrahydrofolate. Tetrahydrofolate + NADP+ <=> Dihydrofolate + NADPH + H+ (R00939, EC 1.5.1.3). Catalysed by dihydrofolate reductase: AWR27_13855.
- 5,10-Methylenetetrahydrofolate => 5-Methyltetrahydrofolate. 5-Methyltetrahydrofolate + NAD+ <=> 5,10-Methylenetetrahydrofolate + NADH + H+ (R07168, EC 1.5.1.54). Catalysed by methylenetetrahydrofolate reductase (NADH): AWR27_08350.
- 5,10-Methenyltetrahydrofolate => Folinic acid. Folinic acid <=> 5,10-Methenyltetrahydrofolate + H2O (R02300, EC 2.1.2.10). Catalysed by glycine cleavage system T protein (aminomethyltransferase): AWR27_23495.
- Folinic acid => 5,10-Methenyltetrahydrofolate. ATP + Folinic acid + H+ <=> ADP + Orthophosphate + 5,10-Methenyltetrahydrofolate (R02301, EC 6.3.3.2). Catalysed by 5-formyltetrahydrofolate cyclo-ligase: AWR27_17430.
- 5,10-Methenyltetrahydrofolate => Tetrahydrofolate. 5'-Phosphoribosylglycinamide + 5,10-Methenyltetrahydrofolate + H2O <=> 5'-Phosphoribosyl-N-formylglycinamide + Tetrahydrofolate (R04326, EC 2.1.2.2). Catalysed by phosphoribosylglycinamide formyltransferase 1: AWR27_18490.
- 10-Formyltetrahydrofolate => Tetrahydrofolate. 10-Formyltetrahydrofolate + H2O <=> Formate + Tetrahydrofolate (R00944, EC 3.5.1.10). Catalysed by formyltetrahydrofolate deformylase: AWR27_22555.
- 10-Formyltetrahydrofolate <=> Tetrahydrofolate. 10-Formyltetrahydrofolate + 5'-Phosphoribosylglycinamide <=> Tetrahydrofolate + 5'-Phosphoribosyl-N-formylglycinamide (R04325, EC 2.1.2.2). Catalysed by phosphoribosylglycinamide formyltransferase 1: AWR27_18490.
- 10-Formyltetrahydrofolate <=> Tetrahydrofolate. 10-Formyltetrahydrofolate + 1-(5'-Phosphoribosyl)-5-amino-4-imidazolecarboxamide <=> Tetrahydrofolate + 1-(5'-Phosphoribosyl)-5-formamido-4-imidazolecarboxamide (R04560, EC 2.1.2.3). Catalysed by phosphoribosylaminoimidazolecarboxamide formyltransferase / IMP cyclohydrolase: AWR27_18545.
- Folate => Tetrahydrofolate. Tetrahydrofolate + 2 NAD+ <=> Folate + 2 NADH + 2 H+ (R00937, EC 1.5.1.3). Catalysed by dihydrofolate reductase: AWR27_13855.
- Folate => Tetrahydrofolate. Tetrahydrofolate + 2 NADP+ <=> Folate + 2 NADPH + 2 H+ (R00940, EC 1.5.1.3). Catalysed by dihydrofolate reductase: AWR27_13855.
- Folate <=> Dihydrofolate. Dihydrofolate + NAD+ <=> Folate + NADH + H+ (R02235, EC 1.5.1.3). Catalysed by dihydrofolate reductase: AWR27_13855.
- Folate <=> Dihydrofolate. Dihydrofolate + NADP+ <=> Folate + NADPH + H+ (R02236, EC 1.5.1.3). Catalysed by dihydrofolate reductase: AWR27_13855.

Other genes on the map
- AWR27_19585: glycine dehydrogenase (aminomethyl-transferring) [K00281; EC 1.4.4.2]
- AWR27_23475: dihydrolipoamide dehydrogenase [K00382; EC 1.8.1.4]
- AWR27_24485: dihydrolipoyl dehydrogenase [K00382; EC 1.8.1.4]
- AWR27_24695: glycine cleavage system protein H [K02437]

Modules complete in this genome
- Tetrahydrofolate biosynthesis, GTP => THF (M00126)
- Methionine degradation (M00035)
- Cysteine biosynthesis, homocysteine + serine => cysteine (M00338)
- Glycine cleavage system (M00621)
